CMP-3-deoxy-D-manno-octulosonate biosynthesis in Marinobacter lutaoensis

Class: Nucleotide-sugar biosynthesis. Proteins placed by automatic annotation (unreviewed entries).

Sub-pathway: CMP-3-deoxy-D-manno-octulosonate from 3-deoxy-D-manno-octulosonate and CTP
Step 1 of 1: 3-deoxy-manno-octulosonate cytidylyltransferase (EC 2.7.7.38). Genes: kdsB (BTO32_02620, A0A1V2DY64)
  3-deoxy-alpha-D-manno-oct-2-ulosonate + CTP = CMP-3-deoxy-beta-D-manno-octulosonate + diphosphate [RHEA:23448]
